# Ribosome biogenesis in eukaryotes - Nitrosopumilus ureiphilus
KEGG pathway nue03008
Organism: Nitrosopumilus ureiphilus (Prokaryotes > Archaea > Nitrososphaerota > Nitrosopumilus)
Derived from the reference map by orthology, which does not show that the pathway is active here.
Class: Genetic Information Processing > Translation

[Genes]
- C5F50_10400: ribonucleotide-diphosphate reductase subunit beta [K14564]
- C5F50_00380: ribosome biogenesis protein [K11130]
- C5F50_11925: ribosome biogenesis protein [K14568; EC 2.1.1.260]
- C5F50_06100: ribonuclease P [K03538; EC 3.1.26.5]
- C5F50_01540: translation initiation factor IF-6 [K03264]
- C5F50_03115: ribosome assembly factor SBDS [K14574]
- C5F50_11270: shikimate kinase [K18532; EC 2.7.4.3]
- C5F50_10685: serine protein kinase RIO [K07178; EC 2.7.11.1]
